Protein neddylation in Meyerozyma guilliermondii ATCC 6260

Class: Protein modification. Proteins placed by automatic annotation (unreviewed entries).

Other members. Genes: PGUG_02424 (A5DGM3), PGUG_02938 (A5DI37)
